Organism: Homo sapiens
Evidence: text mining, prediction, high-throughput screens or automatic expansion of pathway diagrams; not curated as such by hand

Text-mined or predicted regulation:
1. Transcription factors without a cited paper, each regulates transcription of [this gene product]: CEBPA [ARACNe-GTEx, PAZAR, DoRothEA confidence D]; CTCF, E2F1, EGR1, FOXA1, GATA3, RUNX1 [PAZAR, DoRothEA confidence D]

Target: PLAAT5
Identifier: Q96KN8
Protein name: Phospholipase A and acyltransferase 5